# Cellular respiration > oxidative phosphorylation > NADH dehydrogenase complex > non-core modules > beta subcomplex > component NDUFB2/AGGG

Organism: Zea mays
Source: MapMan bin assignment (MapMan store resource 537)

Genes assigned to this bin (2):
- LOC100273493 (uncharacterized LOC100273493)
- LOC100275017 (NADH dehydrogenase [ubiquinone] 1 beta subcomplex subunit 2)

Identifier: 2.4.1.4.2.2
Parent bin: Cellular respiration > oxidative phosphorylation > NADH dehydrogenase complex > non-core modules > beta subcomplex
